# Neomycin, kanamycin and gentamicin biosynthesis - Ornithorhynchus anatinus (platypus)
KEGG pathway oaa00524
Organism: Ornithorhynchus anatinus (platypus) (Eukaryotes > Animals > Mammals > Monotremata)
The steps and any description are KEGG's general ones. This genome's genes are matched to them by orthology.
Class: Metabolism > Biosynthesis of other secondary metabolites

## Reactions
- D-Glucose => D-Glucose 6-phosphate. ATP + D-Glucose <=> ADP + D-Glucose 6-phosphate (R00299, EC 2.7.1.1, 2.7.1.2). Catalysed by hexokinase: HKDC1 (100088018), HK1 (100085443); glucokinase: GCK (100091176).
